MapMan bin: Solute transport > channels > AMT family
Species: Cyanidioschyzon merolae
Database: MapMan bin assignment (Mercator4 X4, Ensembl Plants 39)
Identifier: 24.3.4
Parent bin: Solute transport > channels
Child terms with annotated genes: Solute transport > channels > AMT family > ammonium transporter (AMT1-type) (1)

Solute transport > channels > AMT family > ammonium transporter (AMT1-type) (1):
- CYME_CMT526C (probable ammonium transporter)
